AGORA2 Lachnospiraceae nov ERR1204061: Pyrimidine catabolism
Organism: Lachnospiraceae nov ERR1204061
11 reactions and 6 genes.
Reactions are grouped by the subsystem they have in other AGORA2 strains.

- dCMP + H2O + H+ <=> dUMP + Ammonium in the cytoplasm. DCMP Deaminase (EC 3.5.4.12), encoded by ERR1204061.contigs.RAST.CDS.1212. Rhea 22927; KEGG R01663; MetaNetX MNXR97185.
- dUMP + H2O => Deoxyuridine + phosphate in the cytoplasm. 5-Nucleotidase (dUMP) (EC 3.1.3.5, 3.1.3.89), encoded by ERR1204061.contigs.RAST.CDS.3059. Rhea 29358; KEGG R02102; MetaNetX MNXR102028.
- dUTP + H2O => dUMP + H+ + Diphosphate in the cytoplasm. DUTP Diphosphatase (EC 3.6.1.-, 3.6.1.23, 3.6.1.9), encoded by ERR1204061.contigs.RAST.CDS.3095. Rhea 10251; KEGG R02100; MetaNetX MNXR97822.
- dCMP + H2O => Deoxycytidine + phosphate in the cytoplasm. 5-Nucleotidase (dCMP) (EC 3.1.3.5, 3.1.3.89), encoded by ERR1204061.contigs.RAST.CDS.3059. Rhea 29366; KEGG R01664; MetaNetX MNXR102033.
- Deoxycytidine + H2O + H+ => Deoxyuridine + Ammonium in the cytoplasm. Deoxycytidine Deaminase (EC 3.5.4.5), encoded by ERR1204061.contigs.RAST.CDS.1504. Rhea 13436; KEGG R02485; MetaNetX MNXR97207.
- CMP + H2O => Cytidine + phosphate in the cytoplasm. 5-Nucleotidase (CMP) (EC 3.1.3.5, 3.1.3.91), encoded by ERR1204061.contigs.RAST.CDS.3059. Rhea 29370; KEGG R00511; MetaNetX MNXR102034.
- Cytidine + H2O + H+ => Ammonium + Uridine in the cytoplasm. Cytidine Deaminase (EC 3.5.4.5), encoded by ERR1204061.contigs.RAST.CDS.1504. Rhea 16072; KEGG R01878; MetaNetX MNXR97039.
- phosphate + Uridine <=> alpha-D-Ribose 1-phosphate + uracil in the cytoplasm. Pyrimidine-Nucleoside Phosphorylase (Uracil) (EC 2.4.2.2, 2.4.2.3), encoded by ERR1204061.contigs.RAST.CDS.137. Rhea 24391; KEGG R01876; MetaNetX MNXR103377.
- dTMP + H2O => phosphate + Thymidine in the cytoplasm. 5-Nucleotidase (dTMP) (EC 3.1.3.35, 3.1.3.5, 3.1.3.89), encoded by ERR1204061.contigs.RAST.CDS.3059. Rhea 11083; KEGG R01569; MetaNetX MNXR102035.
- H2O + P1,P4-Bis(5-uridyl) tetraphosphate; UppppU <=> 2 H+ + UMP + UTP in the cytoplasm. P1,P4-Bis(5-nucleosyl)-tetraphosphate nucleotidohydrolase (EC 3.6.1.17), encoded by ERR1204061.contigs.RAST.CDS.1935. MetaNetX MNXR73713.
- H2O + UMP => phosphate + Uridine in the cytoplasm. 5-Nucleotidase (UMP) (EC 3.1.3.5), encoded by ERR1204061.contigs.RAST.CDS.3059. Rhea 29362; KEGG R00963; MetaNetX MNXR102032.

Genes: ERR1204061.contigs.RAST.CDS.1504, ERR1204061.contigs.RAST.CDS.1212, ERR1204061.contigs.RAST.CDS.3095, ERR1204061.contigs.RAST.CDS.3059, ERR1204061.contigs.RAST.CDS.137, ERR1204061.contigs.RAST.CDS.1935